AMP biosynthesis via de novo pathway in Isoalcanivorax pacificus W11-5

Class: Purine metabolism. Proteins placed by automatic annotation (unreviewed entries).

Sub-pathway: AMP from IMP
Step 1 of 2: adenylosuccinate synthase (EC 6.3.4.4). Genes: purA (S7S_15720, A0A0B4XQU3)
  IMP + L-aspartate + GTP = N(6)-(1,2-dicarboxyethyl)-AMP + GDP + phosphate + 2 H(+) [RHEA:15753]
Step 2 of 2: adenylosuccinate lyase (EC 4.3.2.2). Genes: S7S_08890 (A0A0B4XPJ6)
  N(6)-(1,2-dicarboxyethyl)-AMP = fumarate + AMP [RHEA:16853]
  (2S)-2-[5-amino-1-(5-phospho-beta-D-ribosyl)imidazole-4-carboxamido]succinate = 5-amino-1-(5-phospho-beta-D-ribosyl)imidazole-4-carboxamide + fumarate [RHEA:23920]
